Antifolate resistance - Leopardus geoffroyi (Geoffroy's cat)
KEGG pathway lgf01523
Organism: Leopardus geoffroyi (Geoffroy's cat) (Eukaryotes > Animals > Mammals > Carnivora)
Projected from a reference pathway through KEGG orthologs, so not all of it need apply to this organism.
Class: Human Diseases > Drug resistance: antineoplastic

Interactions and regulation (reference wiring, genes placed by orthology)
  BGC 945 inhibits TYMS.
  Plevitrexed (INN) inhibits TYMS.
  Talotrexin ammonium (USAN) inhibits DHFR/123608527 [DHFR].
  Trimetrexate (USAN/INN) inhibits DHFR/123608527 [DHFR].
  CHUK/IKBKB/IKBKG indirectly activates NFKB1/RELA.
  NFKB1/RELA induces expression of TNF, IL1B and IL6.

Genes
  DHFR (123607541): dihydrofolate reductase [K00287; EC 1.5.1.3]
  123608527: dihydrofolate reductase [K00287; EC 1.5.1.3]
  MTR (123576418): 5-methyltetrahydrofolate--homocysteine methyltransferase [K00548; EC 2.1.1.13]
  TYMS (123587841): thymidylate synthase [K00560; EC 2.1.1.45]
  SHMT2 (123590067): glycine hydroxymethyltransferase [K00600; EC 2.1.2.1]
  SHMT1 (123603110): glycine hydroxymethyltransferase [K00600; EC 2.1.2.1]
  ATIC (123599426): phosphoribosylaminoimidazolecarboxamide formyltransferase / IMP cyclohydrolase [K00602; EC 2.1.2.3, 3.5.4.10]
  GGH (123586186): gamma-glutamyl hydrolase [K01307; EC 3.4.19.9]
  FPGS (123592885): folylpolyglutamate synthase [K01930; EC 6.3.2.17]
  NFKB1 (123594761): nuclear factor NF-kappa-B p105 subunit [K02580]
  TNF (123609595): tumor necrosis factor superfamily, member 2 [K03156]
  CHUK (123576947): inhibitor of nuclear factor kappa-B kinase subunit alpha [K04467; EC 2.7.11.10]
  IL1B (123581110): interleukin 1 beta [K04519]
  RELA (123602296): transcription factor p65 [K04735]
  IL6 (123606540): interleukin 6 [K05405]
  ABCC1 (123588885): ATP-binding cassette, subfamily C (CFTR/MRP), member 1 [K05665; EC 7.6.2.3]
  ABCC2 (123576941): ATP-binding cassette, subfamily C (CFTR/MRP), member 2 [K05666]
  ABCC3 (123602912): ATP-binding cassette, subfamily C (CFTR/MRP), member 3 [K05667]
  ABCC5 (123611183): ATP-binding cassette, subfamily C (CFTR/MRP), member 5 [K05668]
  ABCC4 (123599305): ATP-binding cassette, subfamily C (CFTR/MRP), member 4 [K05673]
  ABCG2 (123595473): (RefSeq) broad substrate specificity ATP-binding cassette transporter ABCG2 isoform X1 [K05681]
  IKBKB (123588320): inhibitor of nuclear factor kappa-B kinase subunit beta [K07209; EC 2.7.11.10]
  IKBKG (123594797): inhibitor of nuclear factor kappa-B kinase subunit gamma [K07210]
  GART (123610629): phosphoribosylamine--glycine ligase / phosphoribosylglycinamide formyltransferase / phosphoribosylformylglycinamidine cyclo-ligase [K11787; EC 6.3.4.13, 2.1.2.2, 6.3.3.1]
  SLC19A1 (123610458): solute carrier family 19 (folate transporter), member 1 [K14609]
  SLC46A1 (123603271): MFS transporter, PCFT/HCP family, solute carrier family 46 (folate transporter), member 1 [K14613]
  MTHFR (123597189): methylenetetrahydrofolate reductase (NADPH) [K25004; EC 1.5.1.53]
